Helicobacter pylori F57

Carbohydrate-active enzymes of this genome, by CAZy family (locus or protein name [GenBank protein]).
Taxonomy ID: 866346
Lineage: cellular organisms; Bacteria; Pseudomonadati; Campylobacterota; Epsilonproteobacteria; Campylobacterales; Helicobacteraceae; Helicobacter; Helicobacter pylori
Glycoside Hydrolases (GH) in 4 proteins; GlycosylTransferases (GT) in 27 proteins; Carbohydrate Esterases (CE) in 1 proteins; Carbohydrate-Binding Modules (CBM) in 1 proteins

GH23
  HPF57_0668 [BAJ59742.1]
GH23+CBM50
  HPF57_1507 (DniR) [BAJ60581.1]
GH24
  HPF57_0391 (fragment) [BAJ59465.1]
GH33
  HPF57_0605 [BAJ59679.1]
GT2
  HPF57_0133 [BAJ59207.1]
GT4
  HPF57_0996 (CapJ) [BAJ60070.1]
GT8
  HPF57_1331 [BAJ60405.1]
  HPF57_0179 (Rfaj-1) [BAJ59253.1]
  HPF57_1067 [BAJ60141.1]
  HPF57_1068 [BAJ60142.1]
  HPF57_0227 (fragment) [BAJ59301.1]
GT9
  HPF57_1154 (WaaF) [BAJ60228.1]
  HPF57_1242 [BAJ60316.1]
  HPF57_0332 (WaaC) [BAJ59406.1]
  HPF57_0508 [BAJ59582.1]
GT10
  HPF57_0674 (FucT) [BAJ59748.1]
  HPF57_1038 (FucT) [BAJ60112.1]
GT11
  HPF57_0141 [BAJ59215.1]
GT19
  HPF57_0885 (LpxB) [BAJ59959.1]
GT25
  HPF57_0642 [BAJ59716.1]
  HPF57_0827 [BAJ59901.1]
  HPF57_0849 [BAJ59923.1]
  HPF57_0643 (fragment) [BAJ59717.1]
GT28
  HPF57_1117 (MurG) [BAJ60191.1]
GT30
  HPF57_0966 (WaaA) [BAJ60040.1]
GT51
  HPF57_0622 (Pbp-1A) [BAJ59696.1]
GT82
  HPF57_0237 [BAJ59311.1]
GT119
  HPF57_0762 (Ftsw_1) [BAJ59836.1]
  HPF57_1496 (FtsW) [BAJ60570.1]
GT121
  HPF57_0460 [BAJ59534.1]
GTnc
  HPF57_0379 (fragment) [BAJ59453.1]
CE11
  HPF57_0447 (LpxC) [BAJ59521.1]